# Alanine, aspartate and glutamate metabolism - Helicobacter cetorum MIT 00-7128
KEGG pathway hce00250
Organism: Helicobacter cetorum MIT 00-7128 (Prokaryotes > Bacteria > Campylobacterota > Helicobacter)
Derived from the reference map by orthology, which does not show that the pathway is active here.
Class: Metabolism > Amino acid metabolism

## Reactions
- L-Glutamate <=> Ammonia + 2-Oxoglutarate. L-Glutamate + NADP+ + H2O <=> 2-Oxoglutarate + Ammonia + NADPH + H+ (R00248, EC 1.4.1.4). Catalysed by glutamate dehydrogenase (NADP+): HCW_07040.
- L-Glutamate => L-Glutamine. ATP + L-Glutamate + Ammonia <=> ADP + Orthophosphate + L-Glutamine (R00253, EC 6.3.1.2). Catalysed by glutamine synthetase: HCW_06785.
- L-Glutamine => Ammonia + L-Glutamate. L-Glutamine + H2O <=> L-Glutamate + Ammonia (R00256, EC 3.5.1.2, 6.3.5.5). Catalysed by carbamoyl-phosphate synthase large subunit: carB (HCW_05780); phosphoribosylformylglycinamidine synthase subunit PurQ / glutaminase: HCW_00940.
- L-Glutamine => Carbamoyl phosphate. 2 ATP + L-Glutamine + HCO3- + H2O <=> 2 ADP + Orthophosphate + L-Glutamate + Carbamoyl phosphate (R00575, EC 6.3.5.5). Catalysed by carbamoyl-phosphate synthase large subunit: carB.
- L-Glutamine => D-Glucosamine 6-phosphate. L-Glutamine + D-Fructose 6-phosphate <=> L-Glutamate + D-Glucosamine 6-phosphate (R00768, EC 2.6.1.16). Catalysed by glutamine---fructose-6-phosphate transaminase (isomerizing): HCW_01305.
- L-Glutamine => 5-Phosphoribosylamine. 5-Phosphoribosylamine + Diphosphate + L-Glutamate <=> L-Glutamine + 5-Phospho-alpha-D-ribose 1-diphosphate + H2O (R01072, EC 2.4.2.14). Catalysed by amidophosphoribosyltransferase: HCW_07325.
- (S)-1-Pyrroline-5-carboxylate <=> L-Glutamate. (S)-1-Pyrroline-5-carboxylate + NAD+ + 2 H2O <=> L-Glutamate + NADH + H+ (R00707, EC 1.2.1.88). Catalysed by RHH-type transcriptional regulator, proline utilization regulon repressor / proline dehydrogenase / delta 1-pyrroline-5-carboxylate dehydrogenase: HCW_02420.
- (S)-1-Pyrroline-5-carboxylate <=> L-Glutamate. (S)-1-Pyrroline-5-carboxylate + NADP+ + 2 H2O <=> L-Glutamate + NADPH + H+ (R00708, EC 1.2.1.88). Catalysed by RHH-type transcriptional regulator, proline utilization regulon repressor / proline dehydrogenase / delta 1-pyrroline-5-carboxylate dehydrogenase: HCW_02420.
- L-Aspartate <=> Oxaloacetate. L-Aspartate + 2-Oxoglutarate <=> Oxaloacetate + L-Glutamate (R00355, EC 2.6.1.1). Catalysed by aspartate aminotransferase: HCW_05690.
- L-Asparagine => L-Aspartate. L-Asparagine + H2O <=> L-Aspartate + Ammonia (R00485, EC 3.5.1.1). Catalysed by L-asparaginase: HCW_02315.
- L-Aspartate => Fumarate. L-Aspartate <=> Fumarate + Ammonia (R00490, EC 4.3.1.1). Catalysed by aspartate ammonia-lyase: aspA (HCW_04690).
- L-Aspartate => N6-(1,2-Dicarboxyethyl)-AMP. GTP + IMP + L-Aspartate <=> GDP + Orthophosphate + N6-(1,2-Dicarboxyethyl)-AMP (R01135, EC 6.3.4.4). Catalysed by adenylosuccinate synthase: HCW_07795.
- N6-(1,2-Dicarboxyethyl)-AMP => Fumarate. N6-(1,2-Dicarboxyethyl)-AMP <=> Fumarate + AMP (R01083, EC 4.3.2.2). Catalysed by adenylosuccinate lyase: HCW_08685.
- L-Aspartate => N-Carbamoyl-L-aspartate. Carbamoyl phosphate + L-Aspartate <=> Orthophosphate + N-Carbamoyl-L-aspartate (R01397, EC 2.1.3.2). Catalysed by aspartate carbamoyltransferase catalytic subunit: pyrB (HCW_06810).
